Virion - Herpesvirus - Varanus komodoensis (Komodo dragon)
KEGG pathway vko03266
Organism: Varanus komodoensis (Komodo dragon) (Eukaryotes > Animals > Reptiles > Squamata)
Derived from the reference map by orthology, which does not show that the pathway is active here.
Class: Genetic Information Processing > Information processing in viruses

Genes
- 123029770: integrin alpha-5-like isoform X1 [K06484]
- ITGB3 (123031724): integrin beta-3 [K06493]
- IDE (123018500): insulin-degrading enzyme isoform X1 [K01408; EC 3.4.24.56]
- TNFRSF14 (123030969): tumor necrosis factor receptor superfamily member 14 [K05152]
- NECTIN1 (123028125): nectin-1 [K06081]
- NECTIN2 (123025784): nectin-2 isoform X1 [K06531]
- 123026771: cation-independent mannose-6-phosphate receptor-like [K06564]
